Malonyl-CoA biosynthesis in Qiania dongpingensis

Class: Lipid metabolism. Proteins placed by automatic annotation (unreviewed entries).

Sub-pathway: malonyl-CoA from acetyl-CoA
Step 1 of 1: biotin carboxylase (EC 6.3.4.14). Genes: accC (H9Q78_08565, A0A7G9G145)
  N(6)-biotinyl-L-lysyl-[protein] + hydrogencarbonate + ATP = N(6)-carboxybiotinyl-L-lysyl-[protein] + ADP + phosphate + H(+) [RHEA:13501]
Step 1 of 1: acetyl-CoA carboxytransferase (EC 2.1.3.15). Genes: accA (H9Q78_08570, A0A7G9G146)
  N(6)-carboxybiotinyl-L-lysyl-[protein] + acetyl-CoA = N(6)-biotinyl-L-lysyl-[protein] + malonyl-CoA [RHEA:54728]
